A KEGG organism pathway
Organism: Anolis sagrei ordinatus (Brown anole) (Eukaryotes > Animals > Reptiles > Squamata)
Projected from a reference pathway through KEGG orthologs, so not all of it need apply to this organism.

## Interactions and regulation (reference wiring, genes placed by orthology)
- CLDN20 group (CLDN20, CLDN2, CLDN3, CLDN19, CLDN23, CLDN16, CLDN18, CLDN14, CLDN34, CLDN1, CLDN11, CLDN10, CLDN7, CLDN15, CLDN12, CLDN5, 132763315 [CLDN], 132763317 [CLDN], 132763882 [CLDN], 132764913 [CLDN], 132770021 [CLDN], 132770022 [CLDN], 132770827 [CLDN], 132775454 [CLDN], 132777994 [CLDN], 132777995 [CLDN], 132782520 [CLDN]) binds CLDN20 group.
- OCLN/132781735 [OCLN] binds OCLN/132781735 [OCLN].
- F11R binds F11R and the complex of ITGB2 + ITGAL.
- NECTIN3 binds NECTIN2/NECTIN1.
- CD80 activates CD28 and CTLA4.
- ICOSLG activates 132761970 [ICOS], CD28 and CTLA4.
- VSIR activates IGSF11/132764551 [IGSF11].
- 132765326 [MHC1] group (132765326 [MHC1], 132765329 [MHC1], 132765334 [MHC1], 132765340 [MHC1], 132765342 [MHC1], 132765343 [MHC1], 132765344 [MHC1], 132765814 [MHC1], 132765818 [MHC1], 132769747 [MHC1]) activates CD8A.
- F11R binds JAM2 and JAM3.
- JAM3 binds JAM2 and JAM3.
- JAM2 binds JAM2 and JAM3.
- ESAM binds ESAM.
- CDH5 binds CDH5.
- JAM3 binds ITGB2.
- CDH2 activates CDH2.
- L1CAM binds NCAM2/NCAM1 and L1CAM.
- NCAM2/NCAM1 binds NCAM2/NCAM1.
- CADM1 binds CADM1.
- NEGR1 binds NEGR1.
- NFASC binds the complex of CNTNAP1 + CNTN1.
- CNTN2 binds the complex of CNTNAP2 + CNTN2.
- NECTIN2/NECTIN1 activates NECTIN2/NECTIN1.
- 132783300 [CDH1] activates 132783300 [CDH1].
- 132766324 [MHC2] group (132766324 [MHC2], 132766327 [MHC2], 132766329 [MHC2], 132766330 [MHC2], 132766331 [MHC2], 132766334 [MHC2], 132766337 [MHC2], 132766377 [MHC2], 132766777 [MHC2], 132774135 [MHC2], 132778373 [MHC2], 132779134 [MHC2]) activates 132767536 [CD4].
- CD40 binds CD40LG.
- PECAM1 binds PECAM1.
- CD99L2/CD99/132771641 [CD99] binds CD99L2/CD99/132771641 [CD99].
- The complex of ITGA9 + ITGB1 activates VCAM1.
- VCAM1 binds the complex of ITGB7 + ITGA4.
- JAM2 binds the complex of ITGB1 + ITGA4.
- The complex of ITGB1 + ITGA4 activates VCAM1.
- LRRC4C activates NTNG1.
- LRRC4 activates NTNG2.
- LRRC4B activates PTPRF.
- MPZ binds MPZ.
- MAG binds MAG.
- 132783300 [CDH1] binds 132783300 [CDH1].
- CDH2 binds CDH2.
- 132767398 [PDCD1LG2] activates PDCD1.
- ALCAM binds CD6.
- CD40LG activates CD40.
- CD28 activates CD80.
- JAM3 binds ITGB2.
- 132774345 [SELP] binds SELPLG.
- SELPLG activates 132774345 [SELP].
- MADCAM1 binds the complex of ITGB7 + ITGA4.
- NRXN3/NRXN2/NRXN1 activates NLGN3 group (NLGN3, NLGN1, NLGN4X, NLGN2, 132762899 [NLGN]).
- PTPRS binds SLITRK1 group (SLITRK1, SLITRK2, SLITRK5, SLITRK6).
- PTPRD binds SLITRK3.
- The complex of ITGB2 + ITGAL activates CD226.
- PECAM1 activates PECAM1.
- CNTN1 activates NRCAM.
- NCAM2/NCAM1 activates NCAM2/NCAM1.
- CADM3 binds CADM3.
- PTPRM binds PTPRM.
- NFASC binds the complex of CNTNAP1 + CNTN1.
- 132782920 [CDH3] binds 132782920 [CDH3].
- PTPRC binds 132780249 [CD22].
- L1CAM activates L1CAM.
- CNTN2 binds CNTN2 and L1CAM.
- CNTN2 binds the complex of CNTNAP2 + CNTN2.
- CDH4 activates CDH4.
- CDH15 binds CDH15.

## Genes
- CD40 (132772713): tumor necrosis factor receptor superfamily member 5 [K03160]
- CD40LG (132763070): CD40 ligand [K03161]
- CD80 (132770254): LOW QUALITY PROTEIN: T-lymphocyte activation antigen CD80 [K05412]
- 132783300: B-cadherin-like [K05689]
- PTPRM (132774724): receptor-type tyrosine-protein phosphatase mu isoform X1 [K05693; EC 3.1.3.48]
- PTPRF (132773817): receptor-type tyrosine-protein phosphatase F isoform X1 [K05695; EC 3.1.3.48]
- ITGAL (132777775): LOW QUALITY PROTEIN: integrin alpha-L [K05718]
- ITGB1 (132778950): integrin beta-1 [K05719]
- NECTIN2 (132780564): nectin-2 [K06081]
- NECTIN1 (132782825): nectin-1 isoform X1 [K06081]
- CLDN20 (132761075): claudin-20 [K06087]
- CLDN2 (132762921): claudin-2 [K06087]
- 132763315: claudin-3-like [K06087]
- CLDN3 (132763316): claudin-3 [K06087]
- 132763317: claudin-4-like [K06087]
- 132763882: claudin-9-like [K06087]
- CLDN19 (132764713): claudin-19 [K06087]
- 132764913: claudin-16-like [K06087]
- CLDN23 (132766510): claudin-23 [K06087]
- CLDN16 (132769823): claudin-16 [K06087]
- CLDN18 (132769870): claudin-18 [K06087]
- CLDN14 (132770017): claudin-14 [K06087]
- 132770021: claudin-8-like [K06087]
- 132770022: claudin-8-like [K06087]
- CLDN34 (132770231): claudin-34 [K06087]
- CLDN1 (132770369): claudin-1 [K06087]
- CLDN11 (132770511): claudin-11 [K06087]
- 132770827: claudin-15-like isoform X1 [K06087]
- CLDN10 (132771448): claudin-10 [K06087]
- 132775454: putative claudin-24 [K06087]
- CLDN7 (132777534): claudin-7 [K06087]
- CLDN15 (132777686): claudin-15 [K06087]
- 132777994: claudin-9-like [K06087]
- 132777995: claudin-4-like [K06087]
- CLDN12 (132778864): claudin-12 [K06087]
- CLDN5 (132781597): claudin-5 [K06087]
- 132782520: claudin-22-like [K06087]
- OCLN (132767097): occludin [K06088]
- 132781735: occludin [K06088]
- F11R (132764542): junctional adhesion molecule A [K06089]
- SDC1 (132782408): syndecan-1 [K06257]
- 132771958: T-cell surface antigen CD2-like [K06449]
- 132767536: T-cell surface glycoprotein CD4-like [K06454]
- CD6 (132761892): T-cell differentiation antigen CD6 [K06456]
- CD8A (132779473): T-cell surface glycoprotein CD8 alpha chain [K06458]
- ITGB2 (132780121): integrin beta-2 [K06464]
- 132780249: B-cell receptor CD22-like [K06467]
- CD28 (132761972): T-cell-specific surface glycoprotein CD28 [K06470]
- PECAM1 (132767787): platelet endothelial cell adhesion molecule isoform X1 [K06471]
- CD34 (132773591): hematopoietic progenitor cell antigen CD34 [K06474]
- PTPRC (132774446): receptor-type tyrosine-protein phosphatase C [K06478; EC 3.1.3.48]
- ITGA4 (132777614): integrin alpha-4 [K06483]
- ITGA6 (132776933): integrin alpha-6 isoform X1 [K06485]
- ITGAV (132768155): integrin alpha-V [K06487]
- NCAM2 (132771922): neural cell adhesion molecule 2 isoform X1 [K06491]
- NCAM1 (132782343): neural cell adhesion molecule 1 isoform X1 [K06491]
- 132774345: P-selectin-like [K06496]
- CD99L2 (132763187): CD99 antigen [K06520]
- CD99 (132771640): CD99 antigen isoform X1 [K06520]
- 132771641: glycoprotein Xg-like [K06520]
- VCAM1 (132774179): vascular cell adhesion protein 1 [K06527]
- CDH5 (132783096): cadherin-5 [K06533]
- CTLA4 (132761971): cytotoxic T-lymphocyte protein 4 [K06538]
- SELPLG (132781706): selectin P ligand [K06544]
- ALCAM (132772010): CD166 antigen isoform X1 [K06547]
- SIGLEC1 (132769711): sialoadhesin [K06548]
- L1CAM (132767836): neural cell adhesion molecule L1 [K06550]
- CD226 (132774687): CD226 antigen [K06567]
- ITGA8 (132778883): integrin alpha 8 [K06584]
- ITGA9 (132779657): integrin alpha 9 [K06585]
- ITGB7 (132767698): integrin beta 7 [K06590]
- ITGB8 (132778786): integrin beta 8 [K06591]
- NECTIN3 (132771995): nectin-3 isoform X1 [K06592]
- 132767398: programmed cell death 1 ligand 1-like isoform X1 [K06708]
- ICOSLG (132771800): ICOS ligand isoform X1 [K06710]
- 132761970: uncharacterized protein LOC132761970 [K06713]
- JAM2 (132771918): junctional adhesion molecule B [K06735]
- CDH2 (132774783): cadherin-2 isoform X1 [K06736]
- PDCD1 (132769826): programmed cell death protein 1 [K06744]
- CD276 (132762360): CD276 antigen [K06746]
- 132765326: MHC class I antigen [K06751]
- 132765329: MHC class I antigen [K06751]
- 132765334: MHC class I antigen [K06751]
- 132765340: MHC class I antigen [K06751]
- 132765342: MHC class I antigen [K06751]
- 132765343: MHC class I antigen [K06751]
- 132765344: MHC class I antigen [K06751]
- 132765814: MHC class I antigen [K06751]
- 132765818: MHC class I antigen [K06751]
- 132769747: MHC class I antigen [K06751]
- 132766324: RLA class II histocompatibility antigen, DP alpha-1 chain-like [K06752]
- 132766327: rano class II histocompatibility antigen, A beta chain-like [K06752]
- 132766329: H-2 class II histocompatibility antigen, E-S beta chain-like [K06752]
- 132766330: H-2 class II histocompatibility antigen, E-S beta chain-like [K06752]
- 132766331: H-2 class II histocompatibility antigen, E-S beta chain-like [K06752]
- 132766334: RLA class II histocompatibility antigen, DP alpha-1 chain-like [K06752]
- 132766337: HLA class II histocompatibility antigen, DR alpha chain-like [K06752]
- 132766377: HLA class II histocompatibility antigen, DR alpha chain-like [K06752]
- 132766777: HLA class II histocompatibility antigen, DM beta chain [K06752]
- 132774135: class II histocompatibility antigen, M alpha chain isoform X1 [K06752]
- 132778373: HLA class II histocompatibility antigen, DR alpha chain-like [K06752]
- 132779134: H-2 class II histocompatibility antigen, E-S beta chain-like [K06752]
- NRCAM (132776235): neuronal cell adhesion molecule [K06756]
- NFASC (132773636): neurofascin [K06757]
- CNTN1 (132776234): contactin 1 [K06759]
- CNTN2 (132773635): contactin 2 [K06760]
- NEO1 (132762355): neogenin isoform X1 [K06766]
- MPZ (132764512): myelin protein zero [K06770]
- MAG (132780240): myelin associated glycoprotein [K06771]
- NEGR1 (132774044): neuronal growth regulator 1 [K06775]
- PTPRD (132767409): receptor-type tyrosine-protein phosphatase delta isoform X1 [K06777; EC 3.1.3.48]
- PTPRS (132781047): receptor-type tyrosine-protein phosphatase S [K06778; EC 3.1.3.48]
- MADCAM1 (132781480): mucosal vascular addressin cell adhesion molecule 1 [K06779]
- CADM3 (132764253): cell adhesion molecule 3 [K06780]
- CADM1 (132782319): cell adhesion molecule 1 [K06781]
- JAM3 (132782479): junctional adhesion molecule 3 [K06785]
- ESAM (132782381): endothelial cell adhesion molecule [K06787]
- CXADR (132771927): coxsackievirus and adenovirus receptor [K06788]
- 132764551: immunoglobulin superfamily, member 11 [K06791]
- IGSF11 (132772075): immunoglobulin superfamily, member 11 [K06791]
- VCAN (132767121): versican core protein [K06793]
- 132782920: cadherin 3, type 1, P-cadherin [K06796]
- CDH4 (132773072): cadherin 4, type 1, R-cadherin [K06797]
- CDH15 (132783289): cadherin 15, M-cadherin [K06809]
- GLG1 (132783266): Golgi apparatus protein 1 [K06816]
- NRXN3 (132763646): neurexin [K07377]
- NRXN2 (132764364): neurexin [K07377]
- NRXN1 (132778140): neurexin [K07377]
- NLGN3 (132762894): neuroligin [K07378]
- 132762899: neuroligin [K07378]
- NLGN1 (132770499): neuroligin [K07378]
- NLGN4X (132771650): neuroligin [K07378]
- NLGN2 (132777560): neuroligin [K07378]
- CNTNAP1 (132778390): contactin-associated protein 1 [K07379]
- CNTNAP2 (132778522): contactin-associated protein-like 2 [K07380]
- NTNG1 (132774194): netrin-G1 [K07522]
- LRRC4C (132768562): netrin-G1 ligand [K07523]
- SDC2 (132775004): syndecan-2 isoform X1 [K16336]
- SDC3 (132780848): syndecan 3 [K16337]
- SDC4 (132773191): syndecan 4 [K16338]
- LRRC4 (132775587): netrin-G2 ligand [K16351]
- NTNG2 (132763560): netrin-G2 [K16359]
- LRRC4B (132778075): netrin-G3 ligand [K16360]
- VSIR (132771172): V-type immunoglobulin domain-containing suppressor of T-cell activation [K23268]
- SLITRK1 (132771462): SLIT and NTRK-like protein 1 [K25832]
- SLITRK2 (132763081): SLIT and NTRK-like protein 2 [K25833]
- SLITRK3 (132770535): SLIT and NTRK-like protein 3 [K25834]
- SLITRK5 (132771457): SLIT and NTRK-like protein 5 [K25836]
- SLITRK6 (132771461): SLIT and NTRK-like protein 6 [K25837]

Name of this pathway: Cell adhesion molecules - Anolis sagrei ordinatus (Brown anole)
KEGG pathway asao04514
Class: Environmental Information Processing > Signaling molecules and interaction
